KDO(2)-lipid A biosynthesis in Thiohalospira halophila DSM 15071

Class: Glycolipid biosynthesis. Proteins placed by automatic annotation (unreviewed entries).

Sub-pathway: KDO(2)-lipid A from CMP-3-deoxy-D-manno-octulosonate and lipid IV(A)
Step 3 of 4: Kdo2-lipid IVA acyltransferase (EC 2.3.1.241). Genes: lpxL (SAMN05660831_02402, A0A1I1VQB0)
  an alpha-Kdo-(2->4)-alpha-Kdo-(2->6)-lipid IVA + a fatty acyl-[ACP] = an alpha-Kdo-(2->4)-alpha-Kdo-(2->6)-(acyl)-lipid IVA + holo-[ACP] [RHEA:69396]

Not placed at a step:
Other members. Genes: acpP (SAMN05660831_00438, A0A1I1P2B4)
